Spermidine biosynthesis in Leptospira meyeri

Class: Amine and polyamine biosynthesis. Proteins placed by automatic annotation (unreviewed entries).

Sub-pathway: spermidine from putrescine
Step 1 of 1: spermidine synthase (EC 2.5.1.16). Genes: speE (CLV96_3103, A0A4R8MN21)
  S-adenosyl 3-(methylsulfanyl)propylamine + putrescine = S-methyl-5'-thioadenosine + spermidine + H(+) [RHEA:12721]
